Organism: Sus scrofa

Inferred computationally, by protein orthology, from the curated human pathway; names of forms and residue numbers follow that pathway's proteins.

Steps in order:

(1) DLCL is acylated to MLCL by LCLAT1 (ER)
Inputs: DLCL [endoplasmic reticulum membrane] + acyl-CoA [cytosol]
Outputs: MLCL [endoplasmic reticulum membrane] + CoA-SH [cytosol]
Enzyme or catalyst: LCLAT1 [endoplasmic reticulum membrane], obsolete O-acyltransferase activity (EC 2.3.1)
Where:
  DLCL = 2,2'-dilysocardiolipin(2-)
  MLCL = 2-monolysocardiolipin
  CoA-SH = coenzyme A(4-)
PMID: 19075029
Leads to: step 8

(2) MLCL and PE are converted to CL and 1-acyl LPE by TAZ (IM) (Reversible)
Inputs: MLCL + PE
Outputs: CL + 1-acyl LPE
Location: mitochondrial inner membrane
Enzyme or catalyst: TAFAZZIN, obsolete O-acyltransferase activity (EC 2.3.1)
Where:
  PE = phosphatidylethanolamine zwitterion
  CL = cardiolipin
  1-acyl LPE = 1-acyl-sn-glycero-3-phosphoethanolamine
PMID: 17082194, 14551214, 19416660
Leads to: step 4, step 6

(3) MLCL and PC are converted to CL and 1-acyl LPC by TAZ (IM) (Reversible)
Inputs: MLCL + PC
Outputs: 1-acyl LPC + CL
Location: mitochondrial inner membrane
Enzyme or catalyst: TAFAZZIN, obsolete O-acyltransferase activity (EC 2.3.1)
Where:
  PC = 1,2-diacyl-sn-glycero-3-phosphocholine
  1-acyl LPC = 1-O-acyl-sn-glycero-3-phosphocholine(1+)
PMID: 17082194, 14551214, 19416660
Leads to: step 4, step 6

(4) CL and 1-acyl LPC are converted to MLCL and PC by TAZ (IM) (Reversible)
Inputs: 1-acyl LPC + CL
Outputs: MLCL + PC
Location: mitochondrial inner membrane
Enzyme or catalyst: TAFAZZIN, 1-acylglycerophosphocholine O-acyltransferase activity (EC 2.3.1.23)
PMID: 17082194, 14551214, 19416660
Follows, from another pathway: PG and CDP-DAG are converted to CL by CRLS1
Leads to: step 5, step 7

(5) MLCL is acylated to CL by HADH (IM)
Inputs: MLCL [mitochondrial inner membrane] + acyl-CoA [mitochondrial matrix]
Outputs: CoA [mitochondrial matrix] + CL [mitochondrial inner membrane]
Enzyme or catalyst: HADH octamer [mitochondrial inner membrane], obsolete O-acyltransferase activity (EC 2.3.1)
Where:
  CoA = coenzyme A(4-)
  HADH octamer = complex of 4 HADHB, 4 HADHA
PMID: 19737925
Leads to: step 4, step 6

(6) CL and 1-acyl LPE are converted to MLCL and PE by TAZ (IM) (Reversible)
Inputs: CL + 1-acyl LPE
Outputs: MLCL + PE
Location: mitochondrial inner membrane
Enzyme or catalyst: TAFAZZIN, 1-acylglycerol-3-phosphate O-acyltransferase activity (EC 2.3.1.51)
PMID: 17082194, 14551214, 19416660
Follows, from another pathway: PG and CDP-DAG are converted to CL by CRLS1
Leads to: step 5, step 7

(7) MLCL is hydrolyzed to DLCL by PLA2G4A (IM)
Inputs: MLCL [mitochondrial inner membrane] + H2O [mitochondrial matrix]
Outputs: LCFA(-) [mitochondrial inner membrane] + DLCL [mitochondrial inner membrane]
Enzyme or catalyst: PLA2G4A:Ca2+ [mitochondrial inner membrane], A2-type glycerophospholipase activity (EC 3.1.1.4)
Where:
  LCFA(-) = long-chain fatty acid anion
  PLA2G4A:Ca2+ = complex of 2 Ca2+, PLA2G4A
PMID: 9487141, 8083230

(8) MLCL is acylated to CL by LCLAT1 (ER)
Inputs: MLCL [endoplasmic reticulum membrane] + acyl-CoA [cytosol]
Outputs: CL [endoplasmic reticulum membrane] + CoA-SH [cytosol]
Enzyme or catalyst: LCLAT1 [endoplasmic reticulum membrane], obsolete O-acyltransferase activity (EC 2.3.1)
PMID: 15152008, 19075029

Members (5): HADHA, HADHB, LCLAT1, PLA2G4A, TAFAZZIN

These steps make up the pathway: Acyl chain remodeling of CL
Reactome R-SSC-1482798; GO: cardiolipin acyl-chain remodeling (GO:0035965)

Part of: Glycerophospholipid biosynthesis

PMID: 19737925, 15152008, 19741254, 9487141, 19075029, 19416660, 14551214